Organism: Roseivivax sediminis. Proteins placed by automatic annotation (unreviewed entries).

Sub-pathway: (R)-lactate from methylglyoxal
Step 2 of 2: hydroxyacylglutathione hydrolase (EC 3.1.2.6). Genes: gloB (SAMN04515678_111111, A0A1I2BMI8)
  an S-(2-hydroxyacyl)glutathione + H2O = a 2-hydroxy carboxylate + glutathione + H(+) [RHEA:21864]

Pathway: methylglyoxal degradation (secondary metabolite metabolism) in Roseivivax sediminis.
